Chorismate biosynthesis in Microvirga subterranea

Class: Metabolic intermediate biosynthesis. Proteins placed by automatic annotation (unreviewed entries).

Sub-pathway: chorismate from D-erythrose 4-phosphate and phosphoenolpyruvate
Step 2 of 7: 3-dehydroquinate synthase (EC 4.2.3.4). Genes: aroB (DES45_101172, A0A370HY74)
  7-phospho-2-dehydro-3-deoxy-D-arabino-heptonate = 3-dehydroquinate + phosphate [RHEA:21968]
Step 3 of 7: 3-dehydroquinate dehydratase (EC 4.2.1.10). Genes: aroQ (DES45_11524, A0A370H7X0), aroQ (DES45_104481, A0A370HLU6)
  3-dehydroquinate = 3-dehydroshikimate + H2O [RHEA:21096]
Step 4 of 7: shikimate dehydrogenase (NADP(+)) (EC 1.1.1.25). Genes: aroE (DES45_104479, A0A370HMI2), aroE (DES45_101520, A0A370HUS0)
  shikimate + NADP(+) = 3-dehydroshikimate + NADPH + H(+) [RHEA:17737]
Step 5 of 7: shikimate kinase (EC 2.7.1.71). Genes: aroK (DES45_101171, A0A370HTR1)
  shikimate + ATP = 3-phosphoshikimate + ADP + H(+) [RHEA:13121]
Step 6 of 7: 3-phosphoshikimate 1-carboxyvinyltransferase (EC 2.5.1.19). Genes: aroA (DES45_104377, A0A370HN92)
  3-phosphoshikimate + phosphoenolpyruvate = 5-O-(1-carboxyvinyl)-3-phosphoshikimate + phosphate [RHEA:21256]
Step 7 of 7: chorismate synthase (EC 4.2.3.5). Genes: aroC (DES45_10527, A0A370HIT2)
  5-O-(1-carboxyvinyl)-3-phosphoshikimate = chorismate + phosphate [RHEA:21020]
